MapMan bin: Cellular respiration > oxidative phosphorylation > NADH dehydrogenase complex > assembly > assembly factor (NDUFAF3)
Species: Oryza sativa Japonica Group
Database: MapMan bin assignment (MapMan store resource 541)
Identifier: 2.4.1.5.4
Parent bin: Cellular respiration > oxidative phosphorylation > NADH dehydrogenase complex > assembly

Genes assigned to this bin (1):
- LOC4349453 (uncharacterized LOC4349453)
